Organism: Mus musculus (translated from human by orthology)
Evidence: text mining, prediction, high-throughput screens or automatic expansion of pathway diagrams; not curated as such by hand

Text-mined or predicted regulation:
- Transcription factors without a cited paper, each regulates transcription of [this gene product]: Ctcf [PAZAR, DoRothEA confidence D]

Target: Pcdhb17
Identifier: Q91VD8